# Histidine metabolism - Bacillus xiamenensis
KEGG pathway bxi00340
Organism: Bacillus xiamenensis (Prokaryotes > Bacteria > Bacilli > Bacillus)
The steps and any description are KEGG's general ones. This genome's genes are matched to them by orthology.
Class: Metabolism > Amino acid metabolism

## Histidine biosynthesis, PRPP => histidine (module M00026, complete in this genome)
Step 1: 5-Phospho-alpha-D-ribose 1-diphosphate <=> 1-(5-Phospho-D-ribosyl)-ATP. 1-(5-Phospho-D-ribosyl)-ATP + Diphosphate <=> ATP + 5-Phospho-alpha-D-ribose 1-diphosphate (R01071, EC 2.4.2.17). Catalysed by ATP phosphoribosyltransferase: BK049_11190; ATP phosphoribosyltransferase regulatory subunit: BK049_11185.
Step 2: 1-(5-Phospho-D-ribosyl)-ATP => Phosphoribosyl-AMP. 1-(5-Phospho-D-ribosyl)-ATP + H2O <=> Phosphoribosyl-AMP + Diphosphate (R04035, EC 3.6.1.31). Catalysed by phosphoribosyl-AMP cyclohydrolase / phosphoribosyl-ATP pyrophosphohydrolase: BK049_11220.
Step 3: Phosphoribosyl-AMP => 5-(5-Phospho-D-ribosylaminoformimino)-1-(5-phosphoribosyl)-imidazole-4-carboxamide. Phosphoribosyl-AMP + H2O <=> 5-(5-Phospho-D-ribosylaminoformimino)-1-(5-phosphoribosyl)-imidazole-4-carboxamide (R04037, EC 3.5.4.19). Catalysed by phosphoribosyl-AMP cyclohydrolase / phosphoribosyl-ATP pyrophosphohydrolase: BK049_11220.
Step 4: 5-(5-Phospho-D-ribosylaminoformimino)-1-(5-phosphoribosyl)-imidazole-4-carboxamide <=> N-(5'-Phospho-D-1'-ribulosylformimino)-5-amino-1-(5''-phospho-D-ribosyl)-4-imidazolecarboxamide (R04640, EC 5.3.1.16). Catalysed by phosphoribosylformimino-5-aminoimidazole carboxamide ribotide isomerase: BK049_11210.
Step 5: N-(5'-Phospho-D-1'-ribulosylformimino)-5-amino-1-(5''-phospho-D-ribosyl)-4-imidazolecarboxamide => D-erythro-1-(Imidazol-4-yl)glycerol 3-phosphate. N-(5'-Phospho-D-1'-ribulosylformimino)-5-amino-1-(5''-phospho-D-ribosyl)-4-imidazolecarboxamide + L-Glutamine <=> D-erythro-1-(Imidazol-4-yl)glycerol 3-phosphate + 1-(5'-Phosphoribosyl)-5-amino-4-imidazolecarboxamide + L-Glutamate (R04558, EC 4.3.2.10). Catalysed by imidazole glycerol-phosphate synthase subunit HisF: BK049_11215; imidazole glycerol-phosphate synthase subunit HisH: BK049_11205.
Step 6: D-erythro-1-(Imidazol-4-yl)glycerol 3-phosphate => 3-(Imidazol-4-yl)-2-oxopropyl phosphate. D-erythro-1-(Imidazol-4-yl)glycerol 3-phosphate <=> 3-(Imidazol-4-yl)-2-oxopropyl phosphate + H2O (R03457, EC 4.2.1.19). Catalysed by imidazoleglycerol-phosphate dehydratase: BK049_11200.
Step 7: 3-(Imidazol-4-yl)-2-oxopropyl phosphate <=> L-Histidinol phosphate. L-Histidinol phosphate + 2-Oxoglutarate <=> 3-(Imidazol-4-yl)-2-oxopropyl phosphate + L-Glutamate (R03243, EC 2.6.1.9). Catalysed by histidinol-phosphate aminotransferase: BK049_16965.
Step 8: L-Histidinol phosphate => L-Histidinol. L-Histidinol phosphate + H2O <=> L-Histidinol + Orthophosphate (R03013, EC 3.1.3.15). Catalysed by histidinol-phosphatase (PHP family): BK049_13985.
Step 9: L-Histidinol => L-Histidinal. L-Histidinol + NAD+ <=> L-Histidinal + NADH + H+ (R03012, EC 1.1.1.23). Catalysed by histidinol dehydrogenase: BK049_11195.
Step 10: L-Histidinal => L-Histidine. L-Histidinal + H2O + NAD+ <=> L-Histidine + NADH + H+ (R01163, EC 1.1.1.23). Catalysed by histidinol dehydrogenase: BK049_11195.

## Further reactions
Imidazole-4-acetaldehyde => Imidazole-4-acetate. Imidazole-4-acetaldehyde + NAD+ + H2O <=> Imidazole-4-acetate + NADH + H+ (R04065, EC 1.2.1.3). Catalysed by aldehyde dehydrogenase (NAD+): BK049_09700, BK049_17635, BK049_17985.

## Compounds on the reference map, across all species
L-Glutamate; 2-Oxoglutarate; L-Aspartate; 5-Phospho-alpha-D-ribose 1-diphosphate; L-Histidine; Carnosine; Histamine; N-Formimino-L-glutamate; Urocanate; L-Histidinol; N-Formyl-L-aspartate; N-Formyl-L-glutamate; L-Histidinol phosphate; N(pi)-Methyl-L-histidine; beta-Alanyl-N(pi)-methyl-L-histidine; 3-(Imidazol-4-yl)-2-oxopropyl phosphate; L-Histidinal; 1-(5-Phospho-D-ribosyl)-ATP; Phosphoribosyl-AMP; Imidazole-4-acetate; Imidazol-5-yl-pyruvate; N-Formimino-L-aspartate; 4-Imidazolone-5-propanoate; 1-(5-Phosphoribosyl)imidazole-4-acetate; D-erythro-1-(Imidazol-4-yl)glycerol 3-phosphate; 1-(5'-Phosphoribosyl)-5-amino-4-imidazolecarboxamide; 5-(5-Phospho-D-ribosylaminoformimino)-1-(5-phosphoribosyl)-imidazole-4-carboxamide; N-(5'-Phospho-D-1'-ribulosylformimino)-5-amino-1-(5''-phospho-D-ribosyl)-4-imidazolecarboxamide; N-Methylhistamine; Imidazole-4-acetaldehyde; (1-Ribosylimidazole)-4-acetate; 4-Imidazolone-5-acetate; 4-(beta-Acetylaminoethyl)imidazole; Hydantoin-5-propionate; Imidazole lactate; Ergothioneine; Thiourocanic acid; 4-Oxoglutaramate; Hercynine; Methylimidazole acetaldehyde; Methylimidazoleacetic acid; N-Carbamyl-L-glutamate; Isoglutamine; Formylisoglutamine; Dihydrourocanate; S-(Hercyn-2-yl)-L-cysteine S-oxide; gamma-L-Glutamyl-S-(hercyn-2-yl)-L-cysteine S-oxide

## Modules complete in this genome
Histidine biosynthesis, PRPP => histidine (M00026)

## Related pathways
Pentose phosphate pathway; Purine metabolism; Alanine, aspartate and glutamate metabolism
